A KEGG organism pathway
Organism: Marinomonas profundi (Prokaryotes > Bacteria > other Gammaproteobacteria > Marinomonas)
Genes are placed on KEGG's reference pathway by orthology. The organism may not use every step.

Reaction sequence 1:
(1) L-Serine <=> O-Acetyl-L-serine. L-Serine + Acetyl-CoA <=> O-Acetyl-L-serine + CoA (R00586, EC 2.3.1.30). Catalysed by serine O-acetyltransferase: cysE (J8N69_03430).
(2) O-Acetyl-L-serine + Hydrogen sulfide => L-Cysteine. O-Acetyl-L-serine + Hydrogen sulfide <=> L-Cysteine + Acetate (R00897, EC 2.5.1.47). Catalysed by cysteine synthase: cysK (J8N69_15250).

Reaction sequence 2 (genes listed for only part of it):
(1) L-Aspartate => 4-Phospho-L-aspartate. ATP + L-Aspartate <=> ADP + 4-Phospho-L-aspartate (R00480, EC 2.7.2.4). Catalysed by aspartate kinase: J8N69_03190, J8N69_04700.
(2) 4-Phospho-L-aspartate => L-Aspartate 4-semialdehyde. L-Aspartate 4-semialdehyde + Orthophosphate + NADP+ <=> 4-Phospho-L-aspartate + NADPH + H+ (R02291, EC 1.2.1.11). Catalysed by aspartate-semialdehyde dehydrogenase: asd (J8N69_16350).
(3) L-Aspartate 4-semialdehyde <=> L-Homoserine. L-Homoserine + NAD+ <=> L-Aspartate 4-semialdehyde + NADH + H+ (R01773, EC 1.1.1.3). Catalysed by homoserine dehydrogenase: J8N69_04895. Alternatively: L-Homoserine + NADP+ <=> L-Aspartate 4-semialdehyde + NADPH + H+ (R01775, EC 1.1.1.3). Catalysed by homoserine dehydrogenase: J8N69_04895.
(4) L-Homoserine <=> O-Succinyl-L-homoserine. Succinyl-CoA + L-Homoserine <=> CoA + O-Succinyl-L-homoserine (R01777, EC 2.3.1.46). Catalysed by homoserine O-acetyltransferase/O-succinyltransferase: J8N69_07325.
(5) O-Succinyl-L-homoserine => L-Cystathionine. Reaction R03260. No gene is listed for this step.
(6) From the product of step 3: L-Homoserine => O-Phospho-L-homoserine. Reaction R01771. No gene is listed for this step.
(7) O-Phospho-L-homoserine => L-Cystathionine. Reaction R13363. No gene is listed for this step.
(8) L-Cystathionine => L-Homocysteine. L-Cystathionine + H2O <=> L-Homocysteine + Ammonia + Pyruvate (R01286, EC 4.4.1.13). Catalysed by cysteine-S-conjugate beta-lyase: J8N69_03965.
(9) L-Homocysteine => L-Methionine. 5-Methyltetrahydrofolate + L-Homocysteine <=> Tetrahydrofolate + L-Methionine (R00946, EC 2.1.1.13). Catalysed by 5-methyltetrahydrofolate--homocysteine methyltransferase: metH (J8N69_16275). Alternatively: 5-Methyltetrahydropteroyltri-L-glutamate + L-Homocysteine <=> Tetrahydropteroyltri-L-glutamate + L-Methionine (R04405, EC 2.1.1.14). Catalysed by 5-methyltetrahydropteroyltriglutamate--homocysteine methyltransferase: J8N69_09515.

Reaction sequence 3 (genes listed for only part of it):
(1) L-Methionine => S-Adenosyl-L-methionine. Orthophosphate + Diphosphate + S-Adenosyl-L-methionine <=> ATP + L-Methionine + H2O (R00177, EC 2.5.1.6). Catalysed by S-adenosylmethionine synthetase: metK (J8N69_07270).
(2) S-Adenosyl-L-methionine => S-Adenosyl-L-homocysteine. Reaction R10404. No gene is listed for this step.
(3) S-Adenosyl-L-homocysteine => S-Ribosyl-L-homocysteine. S-Adenosyl-L-homocysteine + H2O <=> S-Ribosyl-L-homocysteine + Adenine (R00194, EC 3.2.2.9). Catalysed by adenosylhomocysteine nucleosidase: mtnN (J8N69_07230).
(4) S-Ribosyl-L-homocysteine => L-Homocysteine. S-Ribosyl-L-homocysteine <=> (S)-4,5-Dihydroxypentane-2,3-dione + L-Homocysteine (R01291, EC 4.4.1.21). Catalysed by S-ribosylhomocysteine lyase: luxS (J8N69_01670).
(5) L-Homocysteine => L-Cystathionine. Reaction R10305. No gene is listed for this step.
(6) L-Cystathionine <=> L-Cysteine. Reaction R01001. No gene is listed for this step.

Further reactions:
5'-Methylthioadenosine => 5-Methylthio-D-ribose. 5'-Methylthioadenosine + H2O <=> Adenine + 5-Methylthio-D-ribose (R01401, EC 3.2.2.9). Catalysed by adenosylhomocysteine nucleosidase: mtnN.
5'-Methylthioadenosine => S-Methyl-5-thio-D-ribose 1-phosphate. 5'-Methylthioadenosine + Orthophosphate <=> Adenine + S-Methyl-5-thio-D-ribose 1-phosphate (R01402, EC 2.4.2.28). Catalysed by purine-nucleoside/S-methyl-5'-thioadenosine phosphorylase / adenosine deaminase: pgeF (J8N69_10600).
4-Methylthio-2-oxobutanoic acid => L-Methionine. 4-Methylthio-2-oxobutanoic acid + L-Glutamate <=> L-Methionine + 2-Oxoglutarate (R07396, EC 2.6.1.57). Catalysed by aromatic-amino-acid transaminase: J8N69_07765.
L-Homoserine => O-Acetyl-L-homoserine. Acetyl-CoA + L-Homoserine <=> CoA + O-Acetyl-L-homoserine (R01776, EC 2.3.1.31). Catalysed by homoserine O-acetyltransferase/O-succinyltransferase: J8N69_07325.
2-Oxobutanoate <=> (S)-2-Aminobutanoate. (S)-2-Aminobutanoate + 2-Oxoglutarate <=> 2-Oxobutanoate + L-Glutamate (R10991, EC 2.6.1.42). Catalysed by branched-chain amino acid aminotransferase: J8N69_01325.
(S)-2-Aminobutanoate => gamma-L-Glutamyl-L-2-aminobutyrate. ATP + L-Glutamate + (S)-2-Aminobutanoate <=> ADP + Orthophosphate + gamma-L-Glutamyl-L-2-aminobutyrate (R10993, EC 6.3.2.2). Catalysed by glutamate---cysteine ligase: J8N69_04370.
O-Succinyl-L-homoserine => L-Homocysteine. O-Succinyl-L-homoserine + Hydrogen sulfide <=> L-Homocysteine + Succinate (R01288, EC 2.5.1.-). Catalysed by O-succinylhomoserine sulfhydrylase: J8N69_15035.
L-Cysteine <=> Pyruvate. L-Cysteine + H2O <=> Hydrogen sulfide + Pyruvate + Ammonia (R00782, EC 4.4.1.13). Catalysed by cysteine-S-conjugate beta-lyase: J8N69_03965.
3-Sulfino-L-alanine => 3-Sulfinylpyruvate. 3-Sulfino-L-alanine + 2-Oxoglutarate <=> 3-Sulfinylpyruvate + L-Glutamate (R02619, EC 2.6.1.1). Catalysed by aspartate aminotransferase: J8N69_11835.
Mercaptopyruvate => Pyruvate. Mercaptopyruvate + Thioredoxin <=> Hydrogen sulfide + Pyruvate + Thioredoxin disulfide (R03105, EC 2.8.1.2). Catalysed by thiosulfate/3-mercaptopyruvate sulfurtransferase: J8N69_03840.
L-Cysteine <=> Mercaptopyruvate. L-Cysteine + 2-Oxoglutarate <=> Mercaptopyruvate + Glutamate (R00896, EC 2.6.1.1). Catalysed by aspartate aminotransferase: J8N69_11835.
L-Cysteate <=> 3-Sulfopyruvate. L-Cysteate + 2-Oxoglutarate <=> 3-Sulfopyruvate + L-Glutamate (R02433, EC 2.6.1.1). Catalysed by aspartate aminotransferase: J8N69_11835.
L-Cysteine <=> D-Cysteine (R00903, EC 5.1.1.10). Catalysed by amino-acid racemase: J8N69_05705.
L-Cystine => Thiocysteine. L-Cystine + H2O <=> Pyruvate + Ammonia + Thiocysteine (R02408, EC 4.4.1.13). Catalysed by cysteine-S-conjugate beta-lyase: J8N69_03965.
L-Serine => Dehydroalanine. L-Serine <=> Dehydroalanine + H2O (R00590, EC 4.3.1.17). Catalysed by L-serine dehydratase: J8N69_02960.
O-Phospho-L-serine <=> 3-Phosphonooxypyruvate. O-Phospho-L-serine + 2-Oxoglutarate <=> 3-Phosphonooxypyruvate + L-Glutamate (R04173, EC 2.6.1.52). Catalysed by phosphoserine aminotransferase: serC (J8N69_00585).
3-Phosphonooxypyruvate <=> 3-Phospho-D-glycerate. 3-Phospho-D-glycerate + NAD+ <=> 3-Phosphonooxypyruvate + NADH + H+ (R01513, EC 1.1.1.95). Catalysed by D-3-phosphoglycerate dehydrogenase / 2-oxoglutarate reductase: J8N69_01220, serA (J8N69_07215).
O-Phospho-L-serine => L-Cysteine. O-Phospho-L-serine + Hydrogen sulfide <=> L-Cysteine + Orthophosphate (R07274, EC 2.5.1.47). Catalysed by cysteine synthase: cysK.
O-Acetyl-L-serine => S-Sulfo-L-cysteine. O-Acetyl-L-serine + Thiosulfate <=> S-Sulfo-L-cysteine + Acetate (R03132, EC 2.5.1.144). Catalysed by S-sulfo-L-cysteine synthase (O-acetyl-L-serine-dependent): cysM (J8N69_02015).
L-Methionine S-oxide => L-Methionine. L-Methionine + Thioredoxin disulfide + H2O <=> L-Methionine S-oxide + Thioredoxin (R02025, EC 1.8.4.14). Catalysed by L-methionine (R)-S-oxide reductase: J8N69_07665.

Name of this pathway: Cysteine and methionine metabolism - Marinomonas profundi
KEGG pathway mprf00270
Class: Metabolism > Amino acid metabolism

Cysteine and methionine are sulfur-containing amino acids. Cysteine is synthesized from serine through different pathways in different organism groups. In bacteria and plants, cysteine is converted from serine (via acetylserine) by transfer of hydrogen sulfide. In animals, methionine-derived homocysteine is used as sulfur source and its condensation product with serine (cystathionine) is converted to cysteine. Cysteine is metabolized to pyruvate in multiple routes. Methionine is an essential amino acid, which animals cannot synthesize. In bacteria and plants, methionine is synthesized from aspartate. S-Adenosylmethionine (SAM), synthesized from methionine and ATP, is a methyl group donor in many important transfer reactions including DNA methylation for regulation of gene expression. SAM may also be used to regenerate methionine in the methionine salvage pathway.

Modules complete in this genome:
Cysteine biosynthesis, serine => cysteine (M00021)
